Zpz_sc00237.1.g00090.1.sm.mkhc targets (part 2 of 15)
Zoysia pacifica, PlantRegMap

Genes with the motif in their promoter, continued:
Zpz_sc00257.1.g00130.1.sm.mk, Zpz_sc00209.1.g00410.1.sm.mk, Zpz_sc01847.1.g00100.1.am.mk, Zpz_sc02290.1.g00040.1.sm.mk, Zpz_sc01527.1.g00160.1.sm.mkhc, Zpz_sc01222.1.g00050.1.am.mk, Zpz_sc02873.1.g00010.1.am.mk, Zpz_sc00180.1.g00110.1.am.mk, Zpz_sc00558.1.g00140.1.am.mk, Zpz_sc00026.1.g00550.1.sm.mk, Zpz_sc00077.1.g00620.1.am.mk, Zpz_sc00434.1.g00030.1.sm.mkhc, Zpz_sc02236.1.g00090.1.am.mk, Zpz_sc02606.1.g00030.1.am.mkhc, Zpz_sc00788.1.g00050.1.sm.mk, Zpz_sc01657.1.g00100.1.sm.mk, Zpz_sc02679.1.g00040.1.am.mk, Zpz_sc01265.1.g00150.1.sm.mk, Zpz_sc03994.1.g00030.1.sm.mkhc, Zpz_sc01843.1.g00110.1.am.mk, Zpz_sc00697.1.g00110.1.am.mk, Zpz_sc02613.1.g00090.1.am.mk, Zpz_sc00006.1.g00470.1.am.mkhc, Zpz_sc00727.1.g00180.1.sm.mkhc, Zpz_sc01027.1.g00230.1.sm.mkhc,
Zpz_sc02477.1.g00030.1.am.mk, Zpz_sc00007.1.g01590.1.sm.mk, Zpz_sc02022.1.g00020.1.sm.mk, Zpz_sc00027.1.g00130.1.sm.mk, Zpz_sc03271.1.g00080.1.sm.mk, Zpz_sc04932.1.g00030.1.sm.mk, Zpz_sc02223.1.g00060.1.sm.mk, Zpz_sc01418.1.g00010.1.am.mk, Zpz_sc01149.1.g00140.1.sm.mkhc, Zpz_sc03631.1.g00010.1.am.mk, Zpz_sc00944.1.g00030.1.am.mk, Zpz_sc00096.1.g00590.1.am.mkhc, Zpz_sc04215.1.g00040.1.am.mk, Zpz_sc00212.1.g00050.1.am.mk, Zpz_sc00003.1.g01260.1.sm.mk, Zpz_sc01957.1.g00040.1.sm.mk, Zpz_sc00858.1.g00090.1.sm.mk, Zpz_sc00001.1.g03050.1.am.mk, Zpz_sc03085.1.g00050.1.sm.mk, Zpz_sc01859.1.g00080.1.sm.mk, Zpz_sc00088.1.g00830.1.sm.mk, Zpz_sc00434.1.g00080.1.sm.mkhc, Zpz_sc03206.1.g00070.1.sm.mk, Zpz_sc00081.1.g00110.1.am.mk, Zpz_sc02904.1.g00030.1.sm.mk,
Zpz_sc00418.1.g00390.1.sm.mkhc, Zpz_sc00182.1.g00010.1.am.mkhc, Zpz_sc00496.1.g00200.1.am.mk, Zpz_sc00595.1.g00310.1.am.mk, Zpz_sc00636.1.g00330.1.am.mk, Zpz_sc00174.1.g00500.1.am.mkhc, Zpz_sc01044.1.g00010.1.am.mkhc, Zpz_sc02159.1.g00140.1.am.mk, Zpz_sc03475.1.g00050.1.am.mkhc, Zpz_sc01294.1.g00130.1.sm.mkhc, Zpz_sc00140.1.g00100.1.sm.mkhc, Zpz_sc02320.1.g00010.1.sm.mk, Zpz_sc01023.1.g00090.1.am.mk, Zpz_sc00857.1.g00340.1.sm.mk, Zpz_sc01658.1.g00100.1.am.mk, Zpz_sc03488.1.g00030.1.sm.mkhc, Zpz_sc00090.1.g00120.1.sm.mkhc, Zpz_sc04215.1.g00050.1.am.mk, Zpz_sc01781.1.g00010.1.sm.mk, Zpz_sc01712.1.g00080.1.sm.mkhc, Zpz_sc02228.1.g00090.1.am.mk, Zpz_sc01098.1.g00170.1.sm.mk, Zpz_sc03750.1.g00010.1.es.mkhc, Zpz_sc00032.1.g00760.1.sm.mkhc, Zpz_sc01701.1.g00060.1.sm.mkhc,
Zpz_sc04176.1.g00010.1.am.mk, Zpz_sc00292.1.g00360.1.am.mkhc, Zpz_sc01802.1.g00010.1.sm.mk, Zpz_sc01907.1.g00010.1.sm.mkhc, Zpz_sc00156.1.g00130.1.am.mk, Zpz_sc00734.1.g00030.1.am.mk, Zpz_sc01073.1.g00070.1.sm.mkhc, Zpz_sc01324.1.g00120.1.am.mk, Zpz_sc01576.1.g00060.1.am.mk, Zpz_sc00563.1.g00030.1.am.mk, Zpz_sc01957.1.g00020.1.sm.mk, Zpz_sc02315.1.g00060.1.am.mkhc, Zpz_sc00269.1.g00130.1.sm.mk, Zpz_sc00764.1.g00300.1.am.mk, Zpz_sc00253.1.g00370.1.am.mk, Zpz_sc01042.1.g00270.1.am.mk, Zpz_sc00847.1.g00110.1.sm.mkhc, Zpz_sc01891.1.g00030.1.sm.mk, Zpz_sc00020.1.g00930.1.am.mk, Zpz_sc00282.1.g00290.1.sm.mk, Zpz_sc03665.1.g00040.1.sm.mkhc, Zpz_sc01023.1.g00140.1.am.mk, Zpz_sc00498.1.g00050.1.am.mk, Zpz_sc09337.1.g00010.1.am.mk, Zpz_sc00565.1.g00190.1.sm.mkhc,
Zpz_sc00068.1.g00510.1.am.mk, Zpz_sc03523.1.g00040.1.sm.mk, Zpz_sc01164.1.g00140.1.am.mk, Zpz_sc00792.1.g00220.1.am.mk, Zpz_sc01101.1.g00220.1.sm.mk, Zpz_sc03399.1.g00040.1.sm.mk, Zpz_sc03519.1.g00020.1.am.mk, Zpz_sc00007.1.g00330.1.sm.mk, Zpz_sc00133.1.g00020.1.am.mk, Zpz_sc00048.1.g00730.1.am.mkhc, Zpz_sc00260.1.g00110.1.sm.mkhc, Zpz_sc00802.1.g00100.1.am.mk, Zpz_sc00466.1.g00130.1.sm.mk, Zpz_sc00124.1.g00020.1.sm.mkhc, Zpz_sc03944.1.g00020.1.sm.mkhc, Zpz_sc02980.1.g00040.1.am.mk, Zpz_sc01559.1.g00030.1.sm.mkhc, Zpz_sc00198.1.g00120.1.am.mkhc, Zpz_sc00727.1.g00200.1.sm.mkhc, Zpz_sc00442.1.g00090.1.sm.mkhc, Zpz_sc00481.1.g00130.1.sm.mk, Zpz_sc00918.1.g00100.1.sm.mkhc, Zpz_sc01236.1.g00150.1.am.mk, Zpz_sc00435.1.g00380.1.sm.mkhc, Zpz_sc00888.1.g00170.1.am.mkhc,
Zpz_sc00140.1.g00090.1.am.mk, Zpz_sc02896.1.g00060.1.sm.mkhc, Zpz_sc00866.1.g00050.1.sm.mkhc, Zpz_sc00206.1.g00070.1.sm.mkhc, Zpz_sc00275.1.g00130.1.am.mk, Zpz_sc00999.1.g00230.1.sm.mk, Zpz_sc02314.1.g00020.1.sm.mkhc, Zpz_sc01866.1.g00010.1.sm.mkhc, Zpz_sc00457.1.g00100.1.am.mk, Zpz_sc03098.1.g00050.1.am.mkhc, Zpz_sc00148.1.g00330.1.es.mkhc, Zpz_sc01401.1.g00160.1.am.mk, Zpz_sc03796.1.g00020.1.am.mk, Zpz_sc00941.1.g00030.1.sm.mkhc, Zpz_sc01246.1.g00010.1.sm.mk, Zpz_sc00107.1.g00220.1.am.mkhc, Zpz_sc02450.1.g00030.1.am.mk, Zpz_sc03118.1.g00060.1.sm.mk, Zpz_sc00421.1.g00310.1.am.mk, Zpz_sc00900.1.g00110.1.sm.mkhc, Zpz_sc02146.1.g00090.1.am.mkhc, Zpz_sc02801.1.g00040.1.sm.mkhc, Zpz_sc00838.1.g00240.1.am.mk, Zpz_sc01649.1.g00070.1.am.mk, Zpz_sc00150.1.g00110.1.am.mk,
Zpz_sc02075.1.g00160.1.sm.mk, Zpz_sc01784.1.g00090.1.sm.mkhc, Zpz_sc02056.1.g00040.1.am.mk, Zpz_sc03187.1.g00010.1.sm.mkhc, Zpz_sc01072.1.g00150.1.sm.mk, Zpz_sc02540.1.g00010.1.am.mk, Zpz_sc00856.1.g00330.1.am.mk, Zpz_sc00533.1.g00340.1.am.mk, Zpz_sc00363.1.g00370.1.sm.mk, Zpz_sc00077.1.g00390.1.am.mkhc, Zpz_sc00491.1.g00060.1.sm.mkhc, Zpz_sc00259.1.g00470.1.sm.mk, Zpz_sc02248.1.g00020.1.sm.mkhc, Zpz_sc00022.1.g00720.1.sm.mk, Zpz_sc03769.1.g00040.1.am.mkhc, Zpz_sc00588.1.g00010.1.am.mk, Zpz_sc04222.1.g00030.1.sm.mk, Zpz_sc00219.1.g00160.1.sm.mk, Zpz_sc01948.1.g00050.1.sm.mkhc, Zpz_sc01315.1.g00050.1.am.mk, Zpz_sc01655.1.g00060.1.sm.mkhc, Zpz_sc01539.1.g00040.1.sm.mkhc, Zpz_sc00134.1.g00340.1.am.mk, Zpz_sc00124.1.g00110.1.am.mk, Zpz_sc00382.1.g00050.1.sm.mkhc,
Zpz_sc02126.1.g00090.1.sm.mk, Zpz_sc00998.1.g00220.1.sm.mk, Zpz_sc02052.1.g00090.1.sm.mk, Zpz_sc02770.1.g00090.1.am.mk, Zpz_sc02159.1.g00150.1.am.mkhc, Zpz_sc03533.1.g00030.1.sm.mk, Zpz_sc03110.1.g00040.1.sm.mkhc, Zpz_sc01966.1.g00050.1.am.mk, Zpz_sc02610.1.g00060.1.am.mk, Zpz_sc00607.1.g00070.1.sm.mk, Zpz_sc02386.1.g00020.1.sm.mkhc, Zpz_sc04718.1.g00040.1.am.mk, Zpz_sc02902.1.g00100.1.sm.mk, Zpz_sc00035.1.g00860.1.am.mk, Zpz_sc06082.1.g00020.1.am.mk, Zpz_sc00223.1.g00120.1.sm.mkhc, Zpz_sc01006.1.g00070.1.am.mk, Zpz_sc00764.1.g00260.1.sm.mk, Zpz_sc00814.1.g00030.1.am.mk, Zpz_sc00607.1.g00080.1.sm.mk, Zpz_sc01232.1.g00060.1.am.mk, Zpz_sc01525.1.g00160.1.sm.mk, Zpz_sc00728.1.g00110.1.sm.mkhc, Zpz_sc00787.1.g00080.1.sm.mkhc, Zpz_sc00334.1.g00110.1.sm.mkhc,
Zpz_sc00332.1.g00080.1.am.mk, Zpz_sc00243.1.g00170.1.am.mkhc, Zpz_sc01240.1.g00140.1.sm.mkhc, Zpz_sc00278.1.g00310.1.am.mkhc, Zpz_sc00964.1.g00100.1.sm.mkhc, Zpz_sc01815.1.g00190.1.am.mk, Zpz_sc05196.1.g00010.1.sm.mkhc, Zpz_sc00828.1.g00010.1.am.mk, Zpz_sc01915.1.g00140.1.am.mk, Zpz_sc00160.1.g00080.1.am.mk, Zpz_sc01055.1.g00130.1.sm.mk, Zpz_sc03601.1.g00060.1.sm.mk, Zpz_sc02647.1.g00020.1.am.mk, Zpz_sc00764.1.g00220.1.sm.mkhc, Zpz_sc00171.1.g00020.1.am.mk, Zpz_sc02084.1.g00070.1.am.mkhc, Zpz_sc00234.1.g00110.1.sm.mkhc, Zpz_sc00235.1.g00160.1.am.mk, Zpz_sc01827.1.g00060.1.am.mkhc, Zpz_sc00113.1.g00590.1.am.mkhc, Zpz_sc01680.1.g00190.1.am.mk, Zpz_sc00395.1.g00340.1.am.mk, Zpz_sc01373.1.g00180.1.sm.mkhc, Zpz_sc02889.1.g00050.1.am.mk, Zpz_sc00693.1.g00090.1.am.mkhc,
Zpz_sc01057.1.g00050.1.sm.mkhc, Zpz_sc00010.1.g00440.1.sm.mkhc, Zpz_sc02167.1.g00070.1.am.mk, Zpz_sc03621.1.g00030.1.sm.mk, Zpz_sc02828.1.g00040.1.sm.mkhc, Zpz_sc00419.1.g00030.1.sm.mkhc, Zpz_sc01645.1.g00100.1.sm.mkhc, Zpz_sc02352.1.g00080.1.sm.mkhc, Zpz_sc00253.1.g00290.1.sm.mkhc, Zpz_sc00084.1.g00150.1.sm.mkhc, Zpz_sc00503.1.g00080.1.sm.mkhc, Zpz_sc00132.1.g00340.1.sm.mkhc, Zpz_sc00012.1.g00180.1.sm.mkhc, Zpz_sc00068.1.g00070.1.sm.mkhc, Zpz_sc00161.1.g00130.1.am.mk, Zpz_sc01277.1.g00210.1.am.mk, Zpz_sc00377.1.g00330.1.sm.mkhc, Zpz_sc03480.1.g00060.1.sm.mkhc, Zpz_sc02012.1.g00070.1.sm.mkhc, Zpz_sc01054.1.g00010.1.am.mk, Zpz_sc01559.1.g00080.1.am.mk, Zpz_sc01658.1.g00120.1.sm.mkhc, Zpz_sc00172.1.g00140.1.am.mk, Zpz_sc05050.1.g00010.1.am.mk, Zpz_sc04854.1.g00020.1.sm.mkhc,
Zpz_sc00161.1.g00180.1.sm.mkhc, Zpz_sc01502.1.g00130.1.am.mk, Zpz_sc00079.1.g00640.1.am.mk, Zpz_sc02213.1.g00020.1.sm.mkhc, Zpz_sc01443.1.g00100.1.am.mk, Zpz_sc04434.1.g00040.1.sm.mkhc, Zpz_sc04037.1.g00020.1.sm.mkhc, Zpz_sc03613.1.g00020.1.sm.mk, Zpz_sc00060.1.g00280.1.sm.mkhc, Zpz_sc00020.1.g01160.1.am.mk, Zpz_sc00084.1.g00400.1.am.mk, Zpz_sc04587.1.g00020.1.sm.mkhc, Zpz_sc00861.1.g00020.1.sm.mkhc, Zpz_sc01008.1.g00110.1.am.mk, Zpz_sc00633.1.g00380.1.sm.mkhc, Zpz_sc00016.1.g00380.1.sm.mk, Zpz_sc00486.1.g00280.1.sm.mkhc, Zpz_sc00893.1.g00080.1.am.mk, Zpz_sc00008.1.g01090.1.sm.mk, Zpz_sc01982.1.g00100.1.am.mk, Zpz_sc01291.1.g00180.1.am.mk, Zpz_sc00798.1.g00140.1.am.mk, Zpz_sc05488.1.g00020.1.am.mk, Zpz_sc01132.1.g00240.1.am.mk, Zpz_sc03682.1.g00010.1.sm.mkhc,
Zpz_sc05147.1.g00030.1.am.mkhc, Zpz_sc02066.1.g00070.1.sm.mkhc, Zpz_sc02143.1.g00030.1.sm.mk, Zpz_sc00709.1.g00010.1.sm.mkhc, Zpz_sc01568.1.g00010.1.am.mk, Zpz_sc00036.1.g01020.1.sm.mkhc, Zpz_sc02679.1.g00100.1.sm.mk, Zpz_sc00263.1.g00220.1.am.mkhc, Zpz_sc00027.1.g00990.1.sm.mk, Zpz_sc00013.1.g00200.1.am.mk, Zpz_sc00787.1.g00130.1.am.mk, Zpz_sc00746.1.g00070.1.sm.mkhc, Zpz_sc02550.1.g00010.1.sm.mkhc, Zpz_sc00143.1.g00120.1.sm.mkhc, Zpz_sc01990.1.g00110.1.sm.mkhc, Zpz_sc01988.1.g00130.1.sm.mkhc, Zpz_sc03159.1.g00010.1.sm.mk, Zpz_sc01180.1.g00110.1.am.mk, Zpz_sc00435.1.g00390.1.sm.mkhc, Zpz_sc02275.1.g00040.1.sm.mk, Zpz_sc02156.1.g00080.1.am.mk, Zpz_sc01807.1.g00100.1.sm.mkhc, Zpz_sc04820.1.g00030.1.sm.mk, Zpz_sc01579.1.g00200.1.am.mk, Zpz_sc02254.1.g00120.1.am.mk,
Zpz_sc00349.1.g00320.1.am.mk, Zpz_sc09125.1.g00010.1.am.mk, Zpz_sc01078.1.g00300.1.sm.mk, Zpz_sc00119.1.g00040.1.sm.mk, Zpz_sc00875.1.g00090.1.sm.mkhc, Zpz_sc00074.1.g00070.1.am.mk, Zpz_sc00303.1.g00150.1.am.mk, Zpz_sc00466.1.g00120.1.sm.mk, Zpz_sc02895.1.g00020.1.sm.mkhc, Zpz_sc01255.1.g00100.1.sm.mk, Zpz_sc00960.1.g00070.1.am.mk, Zpz_sc00216.1.g00170.1.am.mk, Zpz_sc00893.1.g00220.1.sm.mk, Zpz_sc03150.1.g00080.1.am.mk, Zpz_sc00194.1.g00230.1.sm.mk, Zpz_sc00465.1.g00110.1.am.mk, Zpz_sc02035.1.g00060.1.sm.mkhc, Zpz_sc02021.1.g00050.1.sm.mkhc, Zpz_sc01204.1.g00090.1.am.mk, Zpz_sc00150.1.g00280.1.am.mkhc, Zpz_sc01163.1.g00140.1.am.mkhc, Zpz_sc05516.1.g00010.1.am.mk, Zpz_sc00669.1.g00120.1.sm.mkhc, Zpz_sc01112.1.g00110.1.sm.mkhc, Zpz_sc04707.1.g00050.1.am.mk,
Zpz_sc03377.1.g00020.1.sm.mk, Zpz_sc01949.1.g00090.1.sm.mk, Zpz_sc02448.1.g00110.1.sm.mk, Zpz_sc00375.1.g00200.1.am.mk, Zpz_sc00040.1.g00660.1.am.mk, Zpz_sc03396.1.g00030.1.am.mk, Zpz_sc02398.1.g00010.1.am.mk, Zpz_sc00929.1.g00100.1.sm.mk, Zpz_sc01249.1.g00040.1.sm.mk, Zpz_sc00782.1.g00270.1.sm.mkhc, Zpz_sc00453.1.g00260.1.am.mkhc, Zpz_sc00039.1.g00730.1.am.mk, Zpz_sc01296.1.g00240.1.es.mkhc, Zpz_sc02765.1.g00070.1.sm.mkhc, Zpz_sc01277.1.g00010.1.am.mk, Zpz_sc00911.1.g00240.1.am.mk, Zpz_sc00372.1.g00350.1.sm.mk, Zpz_sc00358.1.g00400.1.sm.mkhc, Zpz_sc00805.1.g00120.1.am.mk, Zpz_sc03112.1.g00010.1.am.mk, Zpz_sc00001.1.g03060.1.am.mk, Zpz_sc04200.1.g00030.1.sm.mkhc, Zpz_sc01862.1.g00070.1.sm.mkhc, Zpz_sc00315.1.g00260.1.am.mkhc, Zpz_sc00275.1.g00400.1.am.mk,
Zpz_sc02963.1.g00040.1.sm.mkhc, Zpz_sc00314.1.g00090.1.am.mk, Zpz_sc00030.1.g00600.1.sm.mk, Zpz_sc01041.1.g00170.1.am.mk, Zpz_sc02155.1.g00020.1.sm.mkhc, Zpz_sc03200.1.g00030.1.sm.mkhc, Zpz_sc00435.1.g00010.1.am.mk, Zpz_sc00711.1.g00100.1.sm.mk, Zpz_sc01351.1.g00030.1.am.mk, Zpz_sc00708.1.g00060.1.sm.mk, Zpz_sc00547.1.g00260.1.am.mk, Zpz_sc02607.1.g00090.1.am.mkhc, Zpz_sc00691.1.g00180.1.am.mkhc, Zpz_sc00584.1.g00120.1.sm.mk, Zpz_sc00003.1.g02030.1.sm.mkhc, Zpz_sc01527.1.g00110.1.sm.mkhc, Zpz_sc00260.1.g00160.1.sm.mkhc, Zpz_sc00279.1.g00030.1.am.mk, Zpz_sc02013.1.g00190.1.sm.mkhc, Zpz_sc00576.1.g00060.1.sm.mkhc, Zpz_sc00033.1.g00270.1.am.mk, Zpz_sc01189.1.g00130.1.am.mk, Zpz_sc00453.1.g00150.1.sm.mkhc, Zpz_sc01809.1.g00080.1.am.mk, Zpz_sc02108.1.g00060.1.am.mk,
Zpz_sc01689.1.g00190.1.am.mk, Zpz_sc00079.1.g00630.1.am.mk, Zpz_sc01524.1.g00050.1.am.mk, Zpz_sc00188.1.g00280.1.sm.mk, Zpz_sc10836.1.g00010.1.sm.mk, Zpz_sc00675.1.g00040.1.am.mk, Zpz_sc08080.1.g00010.1.sm.mk, Zpz_sc00947.1.g00120.1.am.mkhc, Zpz_sc00509.1.g00290.1.sm.mkhc, Zpz_sc00840.1.g00010.1.sm.mk, Zpz_sc00591.1.g00220.1.am.mkhc, Zpz_sc00304.1.g00080.1.sm.mk, Zpz_sc07855.1.g00010.1.am.mk, Zpz_sc00461.1.g00230.1.sm.mkhc, Zpz_sc00595.1.g00100.1.sm.mk, Zpz_sc01336.1.g00090.1.am.mk, Zpz_sc03711.1.g00070.1.sm.mkhc, Zpz_sc00124.1.g00160.1.sm.mkhc, Zpz_sc01430.1.g00100.1.sm.mkhc, Zpz_sc01589.1.g00050.1.am.mk, Zpz_sc02218.1.g00080.1.am.mkhc, Zpz_sc00136.1.g00120.1.es.mkhc, Zpz_sc02593.1.g00080.1.am.mk, Zpz_sc01718.1.g00070.1.sm.mk, Zpz_sc02036.1.g00140.1.sm.mk,
Zpz_sc00024.1.g00550.1.am.mkhc, Zpz_sc00810.1.g00140.1.sm.mkhc, Zpz_sc01913.1.g00050.1.sm.mk, Zpz_sc03144.1.g00040.1.am.mk, Zpz_sc03640.1.g00070.1.sm.mk, Zpz_sc01093.1.g00100.1.sm.mkhc, Zpz_sc01264.1.g00150.1.sm.mk, Zpz_sc03484.1.g00040.1.sm.mk, Zpz_sc00120.1.g00090.1.am.mkhc, Zpz_sc03852.1.g00060.1.am.mk, Zpz_sc00923.1.g00230.1.sm.mk, Zpz_sc00476.1.g00280.1.am.mkhc, Zpz_sc00580.1.g00160.1.am.mkhc, Zpz_sc00024.1.g00650.1.sm.mkhc, Zpz_sc01003.1.g00290.1.sm.mkhc, Zpz_sc02147.1.g00040.1.am.mk, Zpz_sc01979.1.g00150.1.am.mk, Zpz_sc00001.1.g01010.1.am.mk, Zpz_sc00911.1.g00040.1.am.mk, Zpz_sc01189.1.g00230.1.sm.mkhc, Zpz_sc01205.1.g00200.1.am.mk, Zpz_sc00785.1.g00140.1.am.mk, Zpz_sc00228.1.g00170.1.am.mk, Zpz_sc00905.1.g00020.1.am.mk, Zpz_sc00012.1.g00540.1.am.mkhc,
Zpz_sc00597.1.g00040.1.sm.mk, Zpz_sc00318.1.g00160.1.sm.mkhc, Zpz_sc00017.1.g01310.1.am.mk, Zpz_sc03001.1.g00040.1.sm.mk, Zpz_sc00869.1.g00060.1.am.mk, Zpz_sc00158.1.g00160.1.am.mk, Zpz_sc00782.1.g00190.1.am.mk, Zpz_sc07080.1.g00020.1.am.mk, Zpz_sc02155.1.g00060.1.sm.mk, Zpz_sc00457.1.g00050.1.am.mk, Zpz_sc01026.1.g00220.1.sm.mkhc, Zpz_sc01068.1.g00060.1.sm.mkhc, Zpz_sc00183.1.g00110.1.sm.mkhc, Zpz_sc00403.1.g00340.1.sm.mkhc, Zpz_sc00982.1.g00070.1.sm.mk, Zpz_sc00843.1.g00130.1.am.mk, Zpz_sc05539.1.g00010.1.sm.mkhc, Zpz_sc00498.1.g00080.1.am.mkhc, Zpz_sc00763.1.g00080.1.sm.mk, Zpz_sc00263.1.g00430.1.sm.mkhc, Zpz_sc02515.1.g00100.1.am.mkhc, Zpz_sc00200.1.g00550.1.am.mk, Zpz_sc01101.1.g00100.1.sm.mkhc, Zpz_sc00220.1.g00350.1.sm.mkhc, Zpz_sc00596.1.g00180.1.sm.mkhc,
Zpz_sc01103.1.g00100.1.sm.mk, Zpz_sc03750.1.g00050.1.am.mk, Zpz_sc01236.1.g00030.1.sm.mk, Zpz_sc01682.1.g00010.1.sm.mkhc, Zpz_sc01547.1.g00030.1.am.mkhc, Zpz_sc03417.1.g00010.1.am.mkhc, Zpz_sc00627.1.g00410.1.sm.mkhc, Zpz_sc00835.1.g00060.1.sm.mkhc, Zpz_sc02383.1.g00040.1.sm.mk, Zpz_sc02912.1.g00070.1.sm.mk, Zpz_sc03052.1.g00030.1.sm.mkhc, Zpz_sc00012.1.g00340.1.am.mk, Zpz_sc01914.1.g00030.1.sm.mkhc, Zpz_sc00930.1.g00210.1.am.mk, Zpz_sc03627.1.g00010.1.am.mk, Zpz_sc05059.1.g00020.1.am.mk, Zpz_sc00437.1.g00190.1.am.mk, Zpz_sc02259.1.g00130.1.am.mk, Zpz_sc00295.1.g00020.1.sm.mk, Zpz_sc03671.1.g00020.1.am.mk, Zpz_sc05602.1.g00020.1.am.mk, Zpz_sc00392.1.g00150.1.am.mk, Zpz_sc00007.1.g00370.1.am.mk, Zpz_sc00015.1.g00540.1.sm.mk, Zpz_sc02126.1.g00050.1.sm.mkhc,
Zpz_sc00760.1.g00150.1.am.mk, Zpz_sc00398.1.g00210.1.sm.mk, Zpz_sc00770.1.g00010.1.am.mk, Zpz_sc02190.1.g00110.1.sm.mkhc, Zpz_sc02074.1.g00130.1.am.mk, Zpz_sc03269.1.g00040.1.am.mk, Zpz_sc00941.1.g00020.1.sm.mk, Zpz_sc01916.1.g00110.1.sm.mk, Zpz_sc00329.1.g00220.1.am.mk, Zpz_sc01956.1.g00070.1.am.mk, Zpz_sc00284.1.g00160.1.am.mk, Zpz_sc04346.1.g00020.1.am.mk, Zpz_sc01202.1.g00150.1.am.mk, Zpz_sc01368.1.g00160.1.sm.mk, Zpz_sc00008.1.g01440.1.am.mk, Zpz_sc01967.1.g00060.1.sm.mk, Zpz_sc01336.1.g00080.1.am.mkhc, Zpz_sc00024.1.g00040.1.am.mk, Zpz_sc00036.1.g01160.1.am.mk, Zpz_sc00655.1.g00060.1.sm.mk, Zpz_sc00181.1.g00460.1.es.mkhc, Zpz_sc02218.1.g00040.1.sm.mkhc, Zpz_sc00779.1.g00090.1.am.mkhc, Zpz_sc02763.1.g00030.1.sm.mkhc, Zpz_sc02373.1.g00030.1.sm.mkhc,
Zpz_sc02874.1.g00060.1.sm.mkhc, Zpz_sc00130.1.g00630.1.am.mk, Zpz_sc01979.1.g00020.1.am.mk, Zpz_sc01485.1.g00100.1.am.mk, Zpz_sc01970.1.g00020.1.am.mkhc, Zpz_sc01287.1.g00090.1.am.mk, Zpz_sc01982.1.g00060.1.am.mk, Zpz_sc01727.1.g00090.1.am.mk, Zpz_sc00027.1.g00210.1.am.mk, Zpz_sc00775.1.g00020.1.am.mk, Zpz_sc02941.1.g00030.1.am.mk, Zpz_sc02084.1.g00040.1.sm.mkhc, Zpz_sc00943.1.g00140.1.am.mkhc, Zpz_sc00194.1.g00200.1.sm.mk, Zpz_sc03028.1.g00010.1.sm.mkhc, Zpz_sc01540.1.g00180.1.am.mk, Zpz_sc02769.1.g00030.1.sm.mkhc, Zpz_sc04032.1.g00050.1.am.mk, Zpz_sc00635.1.g00230.1.sm.mk, Zpz_sc02043.1.g00040.1.am.mk, Zpz_sc00834.1.g00030.1.sm.mk, Zpz_sc00596.1.g00060.1.am.mk, Zpz_sc02487.1.g00030.1.am.mk, Zpz_sc00012.1.g00750.1.am.mk, Zpz_sc02378.1.g00050.1.am.mk,
Zpz_sc01497.1.g00020.1.es.mkhc, Zpz_sc00180.1.g00190.1.sm.mkhc, Zpz_sc01006.1.g00150.1.sm.mk, Zpz_sc00835.1.g00210.1.sm.mk, Zpz_sc00576.1.g00180.1.sm.mkhc, Zpz_sc00870.1.g00190.1.sm.mk, Zpz_sc03705.1.g00030.1.am.mk, Zpz_sc01029.1.g00050.1.sm.mk, Zpz_sc00633.1.g00200.1.am.mk, Zpz_sc00253.1.g00470.1.am.mk, Zpz_sc02372.1.g00060.1.sm.mk, Zpz_sc03341.1.g00040.1.am.mk, Zpz_sc05601.1.g00010.1.sm.mkhc, Zpz_sc03134.1.g00020.1.am.mk, Zpz_sc00370.1.g00040.1.am.mk, Zpz_sc02779.1.g00060.1.sm.mkhc, Zpz_sc01653.1.g00170.1.am.mk, Zpz_sc01502.1.g00200.1.am.mk, Zpz_sc02725.1.g00080.1.sm.mk, Zpz_sc02009.1.g00110.1.sm.mkhc, Zpz_sc00315.1.g00290.1.am.mk, Zpz_sc00419.1.g00220.1.am.mk, Zpz_sc03710.1.g00030.1.sm.mkhc, Zpz_sc00258.1.g00410.1.am.mk, Zpz_sc00358.1.g00180.1.am.mk,
Zpz_sc04623.1.g00020.1.am.mk, Zpz_sc02557.1.g00010.1.am.mk, Zpz_sc00096.1.g00190.1.sm.mk, Zpz_sc00365.1.g00120.1.sm.mk, Zpz_sc01124.1.g00080.1.sm.mkhc, Zpz_sc00476.1.g00030.1.am.mk, Zpz_sc00861.1.g00040.1.am.mk, Zpz_sc01653.1.g00190.1.am.mk, Zpz_sc08700.1.g00010.1.am.mk, Zpz_sc00006.1.g00490.1.am.mk, Zpz_sc01418.1.g00110.1.sm.mkhc, Zpz_sc00438.1.g00270.1.am.mkhc, Zpz_sc04156.1.g00010.1.am.mk, Zpz_sc01121.1.g00100.1.sm.mkhc, Zpz_sc00865.1.g00140.1.sm.mkhc, Zpz_sc00391.1.g00240.1.sm.mkhc, Zpz_sc00031.1.g00260.1.am.mk, Zpz_sc00080.1.g00380.1.sm.mkhc, Zpz_sc00165.1.g00520.1.am.mk, Zpz_sc02146.1.g00040.1.sm.mk, Zpz_sc00027.1.g00270.1.sm.mkhc, Zpz_sc00844.1.g00190.1.sm.mk, Zpz_sc01900.1.g00050.1.am.mkhc, Zpz_sc05736.1.g00010.1.am.mk, Zpz_sc00919.1.g00230.1.am.mkhc,
Zpz_sc00927.1.g00250.1.sm.mk, Zpz_sc01367.1.g00020.1.am.mkhc, Zpz_sc00831.1.g00020.1.am.mk, Zpz_sc00029.1.g00470.1.am.mk, Zpz_sc04610.1.g00040.1.am.mk, Zpz_sc00017.1.g00630.1.am.mkhc, Zpz_sc02391.1.g00100.1.sm.mkhc, Zpz_sc00767.1.g00120.1.am.mk, Zpz_sc00175.1.g00520.1.am.mk, Zpz_sc02679.1.g00090.1.am.mk, Zpz_sc00253.1.g00300.1.am.mk, Zpz_sc02712.1.g00040.1.am.mk, Zpz_sc01551.1.g00160.1.am.mk, Zpz_sc01660.1.g00120.1.sm.mkhc, Zpz_sc01908.1.g00070.1.am.mkhc, Zpz_sc01194.1.g00010.1.sm.mkhc, Zpz_sc02467.1.g00070.1.am.mk, Zpz_sc02070.1.g00070.1.sm.mkhc, Zpz_sc02524.1.g00120.1.sm.mkhc, Zpz_sc00017.1.g01460.1.am.mk, Zpz_sc00746.1.g00240.1.am.mk, Zpz_sc01809.1.g00090.1.am.mk, Zpz_sc00119.1.g00180.1.am.mk, Zpz_sc00964.1.g00320.1.am.mkhc, Zpz_sc00184.1.g00050.1.sm.mk,
Zpz_sc00171.1.g00130.1.sm.mk, Zpz_sc01930.1.g00120.1.am.mk, Zpz_sc00119.1.g00290.1.am.mk, Zpz_sc00480.1.g00150.1.am.mk, Zpz_sc01421.1.g00040.1.sm.mk, Zpz_sc03054.1.g00070.1.am.mk, Zpz_sc00267.1.g00320.1.am.mk, Zpz_sc00077.1.g00820.1.am.mkhc, Zpz_sc03080.1.g00120.1.sm.mkhc, Zpz_sc02409.1.g00130.1.am.mk, Zpz_sc00498.1.g00060.1.am.mk, Zpz_sc05487.1.g00010.1.am.mk, Zpz_sc01203.1.g00130.1.sm.mk, Zpz_sc00286.1.g00390.1.sm.mk, Zpz_sc01797.1.g00020.1.am.mk, Zpz_sc03700.1.g00030.1.am.mk, Zpz_sc00815.1.g00030.1.am.mk, Zpz_sc00559.1.g00190.1.sm.mkhc, Zpz_sc01671.1.g00100.1.sm.mkhc, Zpz_sc00120.1.g00390.1.sm.mkhc, Zpz_sc01266.1.g00210.1.sm.mkhc, Zpz_sc01814.1.g00010.1.am.mk, Zpz_sc01454.1.g00130.1.am.mk, Zpz_sc01493.1.g00040.1.am.mk, Zpz_sc00079.1.g00070.1.am.mk,
Zpz_sc00243.1.g00210.1.sm.mk, Zpz_sc03330.1.g00060.1.sm.mkhc, Zpz_sc00286.1.g00280.1.am.mk, Zpz_sc00034.1.g00680.1.sm.mk, Zpz_sc04626.1.g00010.1.am.mk, Zpz_sc00004.1.g01700.1.sm.mk, Zpz_sc02784.1.g00030.1.sm.mkhc, Zpz_sc03763.1.g00020.1.am.mk, Zpz_sc03013.1.g00010.1.sm.mk, Zpz_sc00569.1.g00080.1.am.mk, Zpz_sc01197.1.g00090.1.sm.mk, Zpz_sc03716.1.g00030.1.sm.mkhc, Zpz_sc00115.1.g00180.1.am.mk, Zpz_sc01417.1.g00190.1.sm.mk, Zpz_sc03281.1.g00020.1.am.mk, Zpz_sc01315.1.g00070.1.sm.mk, Zpz_sc02480.1.g00090.1.am.mk, Zpz_sc01330.1.g00140.1.am.mk, Zpz_sc00906.1.g00020.1.sm.mk, Zpz_sc00113.1.g00320.1.am.mk, Zpz_sc00573.1.g00060.1.am.mkhc, Zpz_sc00003.1.g00410.1.am.mk, Zpz_sc01076.1.g00090.1.sm.mk, Zpz_sc00075.1.g00180.1.am.mk, Zpz_sc01146.1.g00150.1.am.mk,
Zpz_sc05811.1.g00020.1.am.mk, Zpz_sc00011.1.g00560.1.am.mk, Zpz_sc00074.1.g00160.1.am.mk, Zpz_sc06562.1.g00020.1.am.mk, Zpz_sc01572.1.g00070.1.am.mk, Zpz_sc00750.1.g00030.1.sm.mkhc, Zpz_sc00386.1.g00030.1.am.mk, Zpz_sc00208.1.g00280.1.sm.mkhc, Zpz_sc00002.1.g01670.1.sm.mkhc, Zpz_sc01311.1.g00090.1.am.mk, Zpz_sc00785.1.g00180.1.am.mk, Zpz_sc00278.1.g00060.1.am.mkhc, Zpz_sc03561.1.g00100.1.sm.mkhc, Zpz_sc01781.1.g00050.1.am.mkhc, Zpz_sc01930.1.g00170.1.sm.mk, Zpz_sc00227.1.g00520.1.sm.mkhc, Zpz_sc00392.1.g00200.1.am.mk, Zpz_sc00337.1.g00290.1.sm.mkhc, Zpz_sc00083.1.g00250.1.sm.mkhc, Zpz_sc01607.1.g00080.1.sm.mkhc, Zpz_sc00537.1.g00200.1.am.mk, Zpz_sc01503.1.g00010.1.am.mk, Zpz_sc01385.1.g00020.1.am.mkhc, Zpz_sc01761.1.g00040.1.sm.mk, Zpz_sc01871.1.g00050.1.sm.mkhc,
Zpz_sc05265.1.g00020.1.am.mk, Zpz_sc01966.1.g00110.1.am.mk, Zpz_sc02245.1.g00100.1.sm.mkhc, Zpz_sc03186.1.g00020.1.sm.mk, Zpz_sc00385.1.g00440.1.sm.mkhc, Zpz_sc02265.1.g00030.1.am.mk, Zpz_sc05275.1.g00020.1.am.mk, Zpz_sc00034.1.g00570.1.am.mk, Zpz_sc00963.1.g00070.1.sm.mkhc, Zpz_sc02092.1.g00160.1.am.mk, Zpz_sc00978.1.g00040.1.sm.mkhc, Zpz_sc01707.1.g00080.1.am.mk, Zpz_sc00113.1.g00180.1.am.mkhc, Zpz_sc03287.1.g00040.1.sm.mk, Zpz_sc00564.1.g00170.1.es.mkhc, Zpz_sc01713.1.g00030.1.am.mk, Zpz_sc10476.1.g00010.1.am.mk, Zpz_sc00390.1.g00190.1.sm.mkhc, Zpz_sc04052.1.g00010.1.am.mk, Zpz_sc04041.1.g00050.1.am.mk, Zpz_sc00703.1.g00060.1.sm.mk, Zpz_sc05696.1.g00020.1.am.mkhc, Zpz_sc04172.1.g00020.1.sm.mkhc, Zpz_sc02080.1.g00080.1.sm.mk, Zpz_sc00096.1.g00240.1.sm.mk,
Zpz_sc00018.1.g00570.1.am.mk, Zpz_sc00267.1.g00360.1.sm.mkhc, Zpz_sc00634.1.g00160.1.sm.mk, Zpz_sc01430.1.g00020.1.sm.mk, Zpz_sc00302.1.g00180.1.sm.mkhc, Zpz_sc00777.1.g00030.1.sm.mk, Zpz_sc00091.1.g00710.1.sm.mkhc, Zpz_sc00587.1.g00150.1.am.mkhc, Zpz_sc03466.1.g00020.1.sm.mkhc, Zpz_sc01419.1.g00110.1.sm.mkhc, Zpz_sc01665.1.g00050.1.sm.mk, Zpz_sc03995.1.g00020.1.am.mk, Zpz_sc01352.1.g00110.1.sm.mk, Zpz_sc00366.1.g00240.1.es.mkhc, Zpz_sc06251.1.g00010.1.am.mk, Zpz_sc01783.1.g00020.1.am.mk, Zpz_sc02882.1.g00030.1.sm.mk, Zpz_sc00304.1.g00410.1.sm.mkhc, Zpz_sc03882.1.g00050.1.sm.mkhc, Zpz_sc00086.1.g00430.1.am.mk, Zpz_sc02723.1.g00050.1.sm.mkhc, Zpz_sc02006.1.g00090.1.am.mkhc, Zpz_sc00802.1.g00040.1.am.mk, Zpz_sc00223.1.g00190.1.am.mkhc, Zpz_sc04567.1.g00020.1.am.mk,
Zpz_sc00017.1.g00360.1.sm.mkhc, Zpz_sc03075.1.g00090.1.sm.mk, Zpz_sc01375.1.g00050.1.am.mkhc, Zpz_sc00820.1.g00080.1.sm.mkhc, Zpz_sc00016.1.g00310.1.am.mkhc, Zpz_sc01354.1.g00140.1.sm.mk, Zpz_sc00356.1.g00250.1.am.mk, Zpz_sc00148.1.g00190.1.sm.mkhc, Zpz_sc01517.1.g00060.1.sm.mkhc, Zpz_sc00007.1.g01730.1.sm.mkhc, Zpz_sc01262.1.g00030.1.am.mkhc, Zpz_sc01531.1.g00140.1.sm.mkhc, Zpz_sc05449.1.g00020.1.am.mk, Zpz_sc01783.1.g00080.1.sm.mkhc, Zpz_sc00394.1.g00190.1.sm.mkhc, Zpz_sc04139.1.g00030.1.am.mk, Zpz_sc01119.1.g00030.1.sm.mkhc, Zpz_sc00347.1.g00050.1.am.mkhc, Zpz_sc02555.1.g00060.1.am.mk, Zpz_sc00002.1.g00230.1.sm.mkhc, Zpz_sc00281.1.g00250.1.am.mk, Zpz_sc03311.1.g00030.1.sm.mkhc, Zpz_sc02393.1.g00100.1.am.mkhc, Zpz_sc00690.1.g00080.1.am.mk, Zpz_sc00182.1.g00110.1.sm.mk,
Zpz_sc00154.1.g00110.1.am.mk, Zpz_sc00844.1.g00130.1.am.mk, Zpz_sc02094.1.g00020.1.sm.mkhc, Zpz_sc01849.1.g00010.1.am.mk, Zpz_sc00036.1.g00710.1.am.mk, Zpz_sc00209.1.g00450.1.sm.mkhc, Zpz_sc03066.1.g00010.1.am.mk, Zpz_sc00895.1.g00070.1.sm.mkhc, Zpz_sc00216.1.g00150.1.am.mk, Zpz_sc03137.1.g00010.1.am.mk, Zpz_sc00406.1.g00240.1.sm.mkhc, Zpz_sc02190.1.g00040.1.sm.mkhc, Zpz_sc00246.1.g00440.1.am.mkhc, Zpz_sc00522.1.g00180.1.am.mk, Zpz_sc02718.1.g00030.1.sm.mk, Zpz_sc00109.1.g00410.1.am.mk, Zpz_sc03883.1.g00050.1.sm.mk, Zpz_sc00001.1.g00840.1.am.mk, Zpz_sc00915.1.g00010.1.am.mk, Zpz_sc02409.1.g00140.1.am.mk, Zpz_sc00196.1.g00340.1.am.mk, Zpz_sc02964.1.g00070.1.sm.mk, Zpz_sc00613.1.g00090.1.am.mk, Zpz_sc01919.1.g00180.1.sm.mk, Zpz_sc03585.1.g00080.1.es.mkhc,
Zpz_sc00001.1.g02280.1.sm.mkhc, Zpz_sc01912.1.g00020.1.sm.mk, Zpz_sc00110.1.g00500.1.sm.mkhc, Zpz_sc01902.1.g00020.1.sm.mkhc, Zpz_sc01231.1.g00030.1.sm.mkhc, Zpz_sc02090.1.g00030.1.sm.mkhc, Zpz_sc03407.1.g00060.1.sm.mk, Zpz_sc00007.1.g00600.1.sm.mk, Zpz_sc08548.1.g00020.1.sm.mk, Zpz_sc00113.1.g00420.1.am.mk, Zpz_sc00382.1.g00070.1.sm.mkhc, Zpz_sc00476.1.g00360.1.sm.mkhc, Zpz_sc03448.1.g00080.1.sm.mk, Zpz_sc05169.1.g00030.1.sm.mkhc, Zpz_sc00033.1.g00740.1.am.mk, Zpz_sc00209.1.g00600.1.am.mk, Zpz_sc00253.1.g00050.1.am.mk, Zpz_sc00393.1.g00390.1.am.mkhc, Zpz_sc01224.1.g00130.1.am.mk, Zpz_sc01318.1.g00110.1.am.mk, Zpz_sc03561.1.g00090.1.sm.mk, Zpz_sc00074.1.g00400.1.sm.mkhc, Zpz_sc00628.1.g00080.1.am.mk, Zpz_sc00375.1.g00030.1.am.mk, Zpz_sc00720.1.g00120.1.am.mk,
Zpz_sc02905.1.g00050.1.sm.mk, Zpz_sc00670.1.g00180.1.sm.mkhc, Zpz_sc02732.1.g00040.1.sm.mkhc, Zpz_sc02168.1.g00070.1.sm.mk, Zpz_sc00006.1.g00520.1.es.mkhc, Zpz_sc02591.1.g00040.1.sm.mk, Zpz_sc00475.1.g00030.1.sm.mk, Zpz_sc02690.1.g00060.1.sm.mk, Zpz_sc03151.1.g00020.1.sm.mkhc, Zpz_sc00282.1.g00340.1.sm.mkhc, Zpz_sc00324.1.g00090.1.am.mk, Zpz_sc01425.1.g00020.1.sm.mk, Zpz_sc03727.1.g00010.1.sm.mkhc, Zpz_sc02927.1.g00040.1.sm.mkhc, Zpz_sc00361.1.g00080.1.sm.mkhc, Zpz_sc00438.1.g00260.1.es.mkhc, Zpz_sc01465.1.g00100.1.sm.mkhc, Zpz_sc00251.1.g00250.1.am.mkhc, Zpz_sc00024.1.g00090.1.sm.mkhc, Zpz_sc00165.1.g00530.1.sm.mk, Zpz_sc00500.1.g00050.1.am.mk, Zpz_sc02126.1.g00080.1.am.mk, Zpz_sc00020.1.g00590.1.am.mk, Zpz_sc01251.1.g00130.1.sm.mkhc, Zpz_sc00878.1.g00180.1.am.mk,
Zpz_sc01611.1.g00050.1.am.mk, Zpz_sc02894.1.g00060.1.am.mkhc, Zpz_sc01053.1.g00010.1.am.mk, Zpz_sc04414.1.g00030.1.sm.mkhc, Zpz_sc00523.1.g00290.1.sm.mkhc, Zpz_sc00370.1.g00380.1.am.mk, Zpz_sc04634.1.g00040.1.am.mk, Zpz_sc02907.1.g00010.1.am.mk, Zpz_sc00128.1.g00050.1.am.mk, Zpz_sc02997.1.g00050.1.sm.mkhc, Zpz_sc01297.1.g00090.1.am.mk, Zpz_sc05227.1.g00020.1.am.mk, Zpz_sc00926.1.g00100.1.sm.mkhc, Zpz_sc00526.1.g00240.1.am.mk, Zpz_sc01483.1.g00200.1.sm.mkhc, Zpz_sc00309.1.g00300.1.sm.mk, Zpz_sc01338.1.g00110.1.am.mk, Zpz_sc00022.1.g00740.1.sm.mkhc, Zpz_sc03825.1.g00030.1.am.mkhc, Zpz_sc00167.1.g00260.1.am.mk, Zpz_sc02144.1.g00160.1.am.mk, Zpz_sc03660.1.g00040.1.sm.mk, Zpz_sc00999.1.g00070.1.am.mk, Zpz_sc02770.1.g00030.1.am.mk, Zpz_sc00632.1.g00070.1.am.mk,
Zpz_sc02777.1.g00030.1.am.mk, Zpz_sc05318.1.g00010.1.am.mk, Zpz_sc00830.1.g00040.1.sm.mkhc, Zpz_sc00111.1.g00440.1.sm.mkhc, Zpz_sc00175.1.g00170.1.am.mk, Zpz_sc02812.1.g00090.1.am.mk, Zpz_sc00616.1.g00100.1.sm.mk, Zpz_sc02666.1.g00050.1.am.mk, Zpz_sc00965.1.g00040.1.am.mk, Zpz_sc01857.1.g00100.1.sm.mkhc, Zpz_sc01554.1.g00070.1.am.mkhc, Zpz_sc00410.1.g00050.1.am.mk, Zpz_sc00278.1.g00300.1.am.mk, Zpz_sc02109.1.g00030.1.es.mkhc, Zpz_sc02555.1.g00030.1.am.mk, Zpz_sc00322.1.g00120.1.am.mk, Zpz_sc02765.1.g00030.1.sm.mkhc, Zpz_sc06124.1.g00010.1.am.mk, Zpz_sc00084.1.g00360.1.sm.mk, Zpz_sc00927.1.g00020.1.sm.mkhc, Zpz_sc00483.1.g00380.1.am.mkhc, Zpz_sc03371.1.g00040.1.sm.mkhc, Zpz_sc00647.1.g00140.1.sm.mk, Zpz_sc01611.1.g00130.1.sm.mk, Zpz_sc00478.1.g00070.1.am.mk
